Malonyl-CoA biosynthesis in Saezia sanguinis

Class: Lipid metabolism. Proteins placed by automatic annotation (unreviewed entries).

Sub-pathway: malonyl-CoA from acetyl-CoA
Step 1 of 1: biotin carboxylase (EC 6.3.4.14). Genes: accC (CUZ56_02066, A0A433SC88)
  N(6)-biotinyl-L-lysyl-[protein] + hydrogencarbonate + ATP = N(6)-carboxybiotinyl-L-lysyl-[protein] + ADP + phosphate + H(+) [RHEA:13501]
Step 1 of 1: acetyl-CoA carboxytransferase (EC 2.1.3.15). Genes: accA (CUZ56_00304, A0A433SGG4), accD (CUZ56_00808, A0A433SHV9)
  N(6)-carboxybiotinyl-L-lysyl-[protein] + acetyl-CoA = N(6)-biotinyl-L-lysyl-[protein] + malonyl-CoA [RHEA:54728]
